# Alanine, aspartate and glutamate metabolism - Flavobacterium cupriresistens
KEGG pathway fcg00250
Organism: Flavobacterium cupriresistens (Prokaryotes > Bacteria > Bacteroidota > Flavobacterium)
The steps and any description are KEGG's general ones. This genome's genes are matched to them by orthology.
Class: Metabolism > Amino acid metabolism

Reactions:
  L-Glutamate <=> Ammonia + 2-Oxoglutarate. L-Glutamate + NAD+ + H2O <=> 2-Oxoglutarate + Ammonia + NADH + H+ (R00243, EC 1.4.1.3). Catalysed by glutamate dehydrogenase (NAD(P)+): LNP23_18415.
  L-Glutamate <=> Ammonia + 2-Oxoglutarate. L-Glutamate + NADP+ + H2O <=> 2-Oxoglutarate + Ammonia + NADPH + H+ (R00248, EC 1.4.1.13, 1.4.1.3, 1.4.1.4). Catalysed by glutamate dehydrogenase (NAD(P)+): LNP23_18415; glutamate dehydrogenase (NADP+): gdhA (LNP23_03395); glutamate synthase (NADPH) large chain: gltB (LNP23_11285); glutamate synthase (NADPH) small chain: LNP23_11280.
  L-Glutamine + 2-Oxoglutarate => L-Glutamate. 2 L-Glutamate + NADP+ <=> L-Glutamine + 2-Oxoglutarate + NADPH + H+ (R00114, EC 1.4.1.13). Catalysed by glutamate synthase (NADPH) large chain: gltB; glutamate synthase (NADPH) small chain: LNP23_11280.
  L-Glutamate => L-Glutamine. ATP + L-Glutamate + Ammonia <=> ADP + Orthophosphate + L-Glutamine (R00253, EC 6.3.1.2). Catalysed by glutamine synthetase: LNP23_12230, LNP23_12235.
  L-Glutamine => Ammonia + L-Glutamate. L-Glutamine + H2O <=> L-Glutamate + Ammonia (R00256, EC 6.3.5.5). Catalysed by carbamoyl-phosphate synthase large subunit: carB (LNP23_00565); carbamoyl-phosphate synthase small subunit: carA (LNP23_01825).
  L-Glutamine => Carbamoyl phosphate. 2 ATP + L-Glutamine + HCO3- + H2O <=> 2 ADP + Orthophosphate + L-Glutamate + Carbamoyl phosphate (R00575, EC 6.3.5.5). Catalysed by carbamoyl-phosphate synthase large subunit: carB; carbamoyl-phosphate synthase small subunit: carA.
  2-Oxoglutaramate => 2-Oxoglutarate. 2-Oxoglutaramate + H2O <=> 2-Oxoglutarate + Ammonia (R00269, EC 3.5.1.3). Catalysed by omega-amidase: LNP23_03215.
  L-Glutamine => D-Glucosamine 6-phosphate. L-Glutamine + D-Fructose 6-phosphate <=> L-Glutamate + D-Glucosamine 6-phosphate (R00768, EC 2.6.1.16). Catalysed by glutamine---fructose-6-phosphate transaminase (isomerizing): glmS (LNP23_03855).
  L-Glutamine => 5-Phosphoribosylamine. 5-Phosphoribosylamine + Diphosphate + L-Glutamate <=> L-Glutamine + 5-Phospho-alpha-D-ribose 1-diphosphate + H2O (R01072, EC 2.4.2.14). Catalysed by amidophosphoribosyltransferase: LNP23_05255.
  (S)-1-Pyrroline-5-carboxylate <=> L-Glutamate. (S)-1-Pyrroline-5-carboxylate + NAD+ + 2 H2O <=> L-Glutamate + NADH + H+ (R00707, EC 1.2.1.88). Catalysed by 1-pyrroline-5-carboxylate dehydrogenase: pruA (LNP23_08640).
  (S)-1-Pyrroline-5-carboxylate <=> L-Glutamate. (S)-1-Pyrroline-5-carboxylate + NADP+ + 2 H2O <=> L-Glutamate + NADPH + H+ (R00708, EC 1.2.1.88). Catalysed by 1-pyrroline-5-carboxylate dehydrogenase: pruA.
  Pyruvate => L-Alanine. L-Alanine + NAD+ + H2O <=> Pyruvate + Ammonia + NADH + H+ (R00396, EC 1.4.1.1). Catalysed by alanine dehydrogenase: ald (LNP23_00100), LNP23_15840.
  2-Oxosuccinamate => Oxaloacetate. 2-Oxosuccinamate + H2O <=> Oxaloacetate + Ammonia (R00348, EC 3.5.1.3). Catalysed by omega-amidase: LNP23_03215.
  L-Aspartate <=> Oxaloacetate. L-Aspartate + 2-Oxoglutarate <=> Oxaloacetate + L-Glutamate (R00355, EC 2.6.1.1). Catalysed by aspartate aminotransferase: LNP23_08580, LNP23_11835.
  L-Asparagine => L-Aspartate. L-Asparagine + H2O <=> L-Aspartate + Ammonia (R00485, EC 3.5.1.1). Catalysed by L-asparaginase: LNP23_06125.
  L-Aspartate <=> L-Asparagine. ATP + L-Aspartate + L-Glutamine + H2O <=> AMP + Diphosphate + L-Asparagine + L-Glutamate (R00578, EC 6.3.5.4). Catalysed by asparagine synthase (glutamine-hydrolysing): asnB (LNP23_11770), asnB (LNP23_11775).
  L-Aspartate => N6-(1,2-Dicarboxyethyl)-AMP. GTP + IMP + L-Aspartate <=> GDP + Orthophosphate + N6-(1,2-Dicarboxyethyl)-AMP (R01135, EC 6.3.4.4). Catalysed by adenylosuccinate synthase: LNP23_11565.
  N6-(1,2-Dicarboxyethyl)-AMP => Fumarate. N6-(1,2-Dicarboxyethyl)-AMP <=> Fumarate + AMP (R01083, EC 4.3.2.2). Catalysed by adenylosuccinate lyase: purB (LNP23_22620).
  L-Aspartate => N-Carbamoyl-L-aspartate. Carbamoyl phosphate + L-Aspartate <=> Orthophosphate + N-Carbamoyl-L-aspartate (R01397, EC 2.1.3.2). Catalysed by aspartate carbamoyltransferase catalytic subunit: LNP23_18990.
  L-Aspartate => N-(L-Arginino)succinate. ATP + L-Citrulline + L-Aspartate <=> AMP + Diphosphate + N-(L-Arginino)succinate (R01954, EC 6.3.4.5). Catalysed by argininosuccinate synthase: LNP23_14400.
  N-(L-Arginino)succinate => Fumarate. N-(L-Arginino)succinate <=> Fumarate + L-Arginine (R01086, EC 4.3.2.1). Catalysed by argininosuccinate lyase: argH (LNP23_14445).
